Organism: Ophiophagus hannah. Proteins placed by automatic annotation (unreviewed entries).

Other members. Genes: PTS (L345_12378, V8NHU5)

Pathway: tetrahydrobiopterin biosynthesis (cofactor biosynthesis) in Ophiophagus hannah.
